Lysine biosynthesis - Levilactobacillus suantsaii
KEGG pathway lsua00300
Organism: Levilactobacillus suantsaii (Prokaryotes > Bacteria > Bacilli > Levilactobacillus)
The steps and any description are KEGG's general ones. This genome's genes are matched to them by orthology.
Only part of this genome's gene assignments is listed here.
Class: Metabolism > Amino acid metabolism

Lysine biosynthesis, acetyl-DAP pathway, aspartate => lysine (module M00525, partly present):
1) L-Aspartate => 4-Phospho-L-aspartate. ATP + L-Aspartate <=> ADP + 4-Phospho-L-aspartate (R00480, EC 2.7.2.4). Catalysed by aspartate kinase: H3M12_05685.
2) 4-Phospho-L-aspartate => L-Aspartate 4-semialdehyde. L-Aspartate 4-semialdehyde + Orthophosphate + NADP+ <=> 4-Phospho-L-aspartate + NADPH + H+ (R02291, EC 1.2.1.11). Catalysed by aspartate-semialdehyde dehydrogenase: H3M12_05720.
3) L-Aspartate 4-semialdehyde => (2S,4S)-4-Hydroxy-2,3,4,5-tetrahydrodipicolinate. L-Aspartate 4-semialdehyde + Pyruvate <=> (2S,4S)-4-Hydroxy-2,3,4,5-tetrahydrodipicolinate + H2O (R10147, EC 4.3.3.7). Catalysed by 4-hydroxy-tetrahydrodipicolinate synthase: dapA (H3M12_05705).
4) (2S,4S)-4-Hydroxy-2,3,4,5-tetrahydrodipicolinate => 2,3,4,5-Tetrahydrodipicolinate. 2,3,4,5-Tetrahydrodipicolinate + NAD+ + H2O <=> (2S,4S)-4-Hydroxy-2,3,4,5-tetrahydrodipicolinate + NADH + H+ (R04198, EC 1.17.1.8). Catalysed by 4-hydroxy-tetrahydrodipicolinate reductase: H3M12_05710. Alternatively: 2,3,4,5-Tetrahydrodipicolinate + NADP+ + H2O <=> (2S,4S)-4-Hydroxy-2,3,4,5-tetrahydrodipicolinate + NADPH + H+ (R04199, EC 1.17.1.8). Catalysed by 4-hydroxy-tetrahydrodipicolinate reductase: H3M12_05710.
5) 2,3,4,5-Tetrahydrodipicolinate => N-Acetyl-L-2-amino-6-oxopimelate. Reaction R04364.
6) N-Acetyl-L-2-amino-6-oxopimelate => N6-Acetyl-LL-2,6-diaminoheptanedioate. N6-Acetyl-LL-2,6-diaminoheptanedioate + 2-Oxoglutarate <=> N-Acetyl-L-2-amino-6-oxopimelate + L-Glutamate (R04467, EC 2.6.1.-). Catalysed by aminotransferase: H3M12_05715.
7) N6-Acetyl-LL-2,6-diaminoheptanedioate <=> LL-2,6-Diaminoheptanedioate. N6-Acetyl-LL-2,6-diaminoheptanedioate + H2O <=> Acetate + LL-2,6-Diaminoheptanedioate (R02733, EC 3.5.1.47). Catalysed by N-acetyldiaminopimelate deacetylase: H3M12_05700.
8) LL-2,6-Diaminoheptanedioate <=> meso-2,6-Diaminoheptanedioate (R02735, EC 5.1.1.7). Catalysed by diaminopimelate epimerase: H3M12_05680.
9) meso-2,6-Diaminoheptanedioate => L-Lysine. meso-2,6-Diaminoheptanedioate <=> L-Lysine + CO2 (R00451, EC 4.1.1.20). Catalysed by diaminopimelate decarboxylase: lysA (H3M12_05690).

Lysine biosynthesis, succinyl-DAP pathway, aspartate => lysine (module M00016, partly present):
1) L-Aspartate => 4-Phospho-L-aspartate. Reaction R00480 (H3M12_05685), as in step 1 of module M00525.
2) 4-Phospho-L-aspartate => L-Aspartate 4-semialdehyde. Reaction R02291 (H3M12_05720), as in step 2 of module M00525.
3) L-Aspartate 4-semialdehyde => (2S,4S)-4-Hydroxy-2,3,4,5-tetrahydrodipicolinate. Reaction R10147 (dapA), as in step 3 of module M00525.
4) (2S,4S)-4-Hydroxy-2,3,4,5-tetrahydrodipicolinate => 2,3,4,5-Tetrahydrodipicolinate. Reaction R04198 (H3M12_05710), as in step 4 of module M00525. Alternatively: Reaction R04199 (H3M12_05710), as in step 4 of module M00525.
5) 2,3,4,5-Tetrahydrodipicolinate => N-Succinyl-2-L-amino-6-oxoheptanedioate. Succinyl-CoA + 2,3,4,5-Tetrahydrodipicolinate + H2O <=> CoA + N-Succinyl-2-L-amino-6-oxoheptanedioate (R04365, EC 2.3.1.117). Catalysed by 2,3,4,5-tetrahydropyridine-2,6-dicarboxylate N-succinyltransferase: dapD (H3M12_05695).
6) N-Succinyl-2-L-amino-6-oxoheptanedioate <=> N-Succinyl-LL-2,6-diaminoheptanedioate. Reaction R04475.
7) N-Succinyl-LL-2,6-diaminoheptanedioate => LL-2,6-Diaminoheptanedioate. N-Succinyl-LL-2,6-diaminoheptanedioate + H2O <=> Succinate + LL-2,6-Diaminoheptanedioate (R02734, EC 3.5.1.18). Catalysed by succinyl-diaminopimelate desuccinylase: H3M12_01530, H3M12_02985, H3M12_04390.
8) LL-2,6-Diaminoheptanedioate <=> meso-2,6-Diaminoheptanedioate. Reaction R02735 (H3M12_05680), as in step 8 of module M00525.
9) meso-2,6-Diaminoheptanedioate => L-Lysine. Reaction R00451 (lysA), as in step 9 of module M00525.

Further reactions:
meso-2,6-Diaminoheptanedioate => UDP-N-acetylmuramoyl-L-alanyl-gamma-D-glutamyl-meso-2,6-diaminopimelate. ATP + UDP-N-acetylmuramoyl-L-alanyl-D-glutamate + meso-2,6-Diaminoheptanedioate <=> ADP + Orthophosphate + UDP-N-acetylmuramoyl-L-alanyl-gamma-D-glutamyl-meso-2,6-diaminopimelate (R02788, EC 6.3.2.13). Catalysed by UDP-N-acetylmuramoyl-L-alanyl-D-glutamate--2,6-diaminopimelate ligase: H3M12_02890.
UDP-N-acetylmuramoyl-L-alanyl-gamma-D-glutamyl-meso-2,6-diaminopimelate => UDP-N-acetylmuramoyl-L-alanyl-D-glutamyl-6-carboxy-L-lysyl-D-alanyl-D-alanine. ATP + UDP-N-acetylmuramoyl-L-alanyl-gamma-D-glutamyl-meso-2,6-diaminopimelate + D-Alanyl-D-alanine <=> ADP + Orthophosphate + UDP-N-acetylmuramoyl-L-alanyl-D-glutamyl-6-carboxy-L-lysyl-D-alanyl-D-alanine (R04617, EC 6.3.2.10). Catalysed by UDP-N-acetylmuramoyl-tripeptide--D-alanyl-D-alanine ligase: H3M12_05670.
L-Homoserine <=> L-Aspartate 4-semialdehyde. L-Homoserine + NAD+ <=> L-Aspartate 4-semialdehyde + NADH + H+ (R01773, EC 1.1.1.3). Catalysed by homoserine dehydrogenase: H3M12_09330.
L-Homoserine <=> L-Aspartate 4-semialdehyde. L-Homoserine + NADP+ <=> L-Aspartate 4-semialdehyde + NADPH + H+ (R01775, EC 1.1.1.3). Catalysed by homoserine dehydrogenase: H3M12_09330.
